Organism: Actinidia chinensis
Source: MapMan bin assignment (PLAZA 5.0)

Genes assigned to this bin (3):
- Actinidia17925
- Actinidia20972
- Actinidia21373

MapMan bin: Chromatin organisation > post-translational histone modification > histone acetylation > NuA4 histone acetyltransferase complex > module shared with NuA4/SWR1 complexes > recruitment factor component SWC4
Identifier: 12.3.1.1.5.3
Parent bin: Chromatin organisation > post-translational histone modification > histone acetylation > NuA4 histone acetyltransferase complex > module shared with NuA4/SWR1 complexes
